EMBL GEMs Corynebacterium freiburgense DSM 45254: Cysteine Metabolism
Organism: Corynebacterium freiburgense DSM 45254
8 reactions and 8 genes.
The model file names no subsystems; reactions are grouped by the subsystem or pathway that their identifiers have in BiGG, VMH, KEGG or MetaCyc, so a group may be only a fragment of its pathway.

- Cys-Gly + H2O → L-Cysteine + Glycine in the cytosol. Alanyl aminopeptidase (cys-gly) (EC 3.4.13.18), encoded by WP_027011872.1 or WP_027013674.1.
- O-Acetyl-L-serine + Reduced thioredoxin + Thiosulfate ⇌ Acetate + L-Cysteine + H+ + Sulfite + Oxidized thioredoxin in the cytosol. Cysteine synthase  Thiosulfate (EC 2.5.1.47, 2.5.1.49, 4.2.99.8), no gene assigned.
- ATP + GTP + H2O + Sulfate → Adenosine 5'-phosphosulfate + GDP + Phosphate + Diphosphate in the cytosol. Sulfate adenyltransferase (EC 2.7.7.4), encoded by WP_027012651.1.
- Adenosine 5'-phosphosulfate + ATP → ADP + H+ + 3'-Phosphoadenylyl sulfate in the cytosol. Adenylyl-sulfate kinase (EC 2.7.1.25), no gene assigned.
- 3'-Phosphoadenylyl sulfate + Reduced thioredoxin → 2 H+ + Adenosine 3',5'-bisphosphate + Sulfite + Oxidized thioredoxin in the cytosol. Phosphoadenylyl-sulfate reductase (thioredoxin) (EC 1.8.4.8), encoded by WP_027011488.1 or WP_027011531.1.
- H2O + Adenosine 3',5'-bisphosphate → AMP + Phosphate in the cytosol. 3',5'-bisphosphate nucleotidase (EC 3.1.3.7), encoded by WP_027013122.1.
- Acetyl-CoA + L-Serine ⇌ O-Acetyl-L-serine + CoA in the cytosol. Serine O-acetyltransferase (EC 2.3.1.30), encoded by WP_027013640.1.
- O-Acetyl-L-serine + Hydrogen sulfide → Acetate + L-Cysteine + H+ in the cytosol. Cysteine synthase (EC 2.5.1.65), encoded by WP_027013641.1.

Genes: WP_027011872.1, WP_027013674.1, WP_027013122.1, WP_027013641.1, WP_027011488.1, WP_027011531.1, WP_027012651.1, WP_027013640.1